A KEGG organism pathway
Organism: Nonlabens ponticola (Prokaryotes > Bacteria > Bacteroidota > Nonlabens)
Derived from the reference map by orthology, which does not show that the pathway is active here.
Only part of this genome's gene assignments is listed here.

Reactions
  2,5-Dichloro-carboxymethylenebut-2-en-4-olide => 2,5-Dichloro-4-oxohex-2-enedioate. 2,5-Dichloro-carboxymethylenebut-2-en-4-olide + H2O <=> 2,5-Dichloro-4-oxohex-2-enedioate (R06835, EC 3.1.1.45). Catalysed by carboxymethylenebutenolidase: EJ995_08920.
  cis-2-Chloro-4-carboxymethylenebut-2-en-1,4-olide => 2-Chloromaleylacetate. cis-2-Chloro-4-carboxymethylenebut-2-en-1,4-olide + H2O <=> 2-Chloromaleylacetate (R05511, EC 3.1.1.45). Catalysed by carboxymethylenebutenolidase: EJ995_08920.
  trans-4-Carboxymethylenebut-2-en-4-olide => 2-Maleylacetate. trans-4-Carboxymethylenebut-2-en-4-olide + H2O <=> 2-Maleylacetate (R06838, EC 3.1.1.45). Catalysed by carboxymethylenebutenolidase: EJ995_08920.
  cis-4-Carboxymethylenebut-2-en-4-olide => 2-Maleylacetate. cis-4-Carboxymethylenebut-2-en-4-olide + H2O <=> 2-Maleylacetate (R03893, EC 3.1.1.45). Catalysed by carboxymethylenebutenolidase: EJ995_08920.
  Protoanemonin => cis-Acetylacrylate. Protoanemonin + H2O <=> cis-Acetylacrylate (R05510, EC 3.1.1.45). Catalysed by carboxymethylenebutenolidase: EJ995_08920.
  2,3,5-Trichlorodienelactone => 2,3,5-Trichloromaleylacetate. 2,3,5-Trichlorodienelactone + H2O <=> 2,3,5-Trichloromaleylacetate (R09136, EC 3.1.1.45). Catalysed by carboxymethylenebutenolidase: EJ995_08920.

The pathway described above: Chlorocyclohexane and chlorobenzene degradation - Nonlabens ponticola
KEGG pathway noj00361
Class: Metabolism > Xenobiotics biodegradation and metabolism
